L-histidine biosynthesis in Arachidicoccus soli

Class: Amino-acid biosynthesis. Proteins placed by automatic annotation (unreviewed entries).

Sub-pathway: L-histidine from 5-phospho-alpha-D-ribose 1-diphosphate
Step 1 of 9: ATP phosphoribosyltransferase (EC 2.4.2.17). Genes: hisG (D6B99_05540, A0A386HUC7)
  1-(5-phospho-beta-D-ribosyl)-ATP + diphosphate = 5-phospho-alpha-D-ribose 1-diphosphate + ATP [RHEA:18473]
Step 3 of 9: phosphoribosyl-AMP cyclohydrolase (EC 3.5.4.19); phosphoribosyl-ATP diphosphatase (EC 3.6.1.31). Genes: hisI (D6B99_05525, A0A386HNA5)
  1-(5-phospho-beta-D-ribosyl)-5'-AMP + H2O = 1-(5-phospho-beta-D-ribosyl)-5-[(5-phospho-beta-D-ribosylamino)methylideneamino]imidazole-4-carboxamide [RHEA:20049]
  1-(5-phospho-beta-D-ribosyl)-ATP + H2O = 1-(5-phospho-beta-D-ribosyl)-5'-AMP + diphosphate + H(+) [RHEA:22828]
Step 4 of 9: 1-(5-phosphoribosyl)-5-[(5-phosphoribosylamino)methylideneamino]imidazole-4-carboxamide isomerase (EC 5.3.1.16). Genes: hisA (D6B99_13105, A0A386HS38)
  1-(5-phospho-beta-D-ribosyl)-5-[(5-phospho-beta-D-ribosylamino)methylideneamino]imidazole-4-carboxamide = 5-[(5-phospho-1-deoxy-D-ribulos-1-ylimino)methylamino]-1-(5-phospho-beta-D-ribosyl)imidazole-4-carboxamide [RHEA:15469]
Step 5 of 9: imidazole glycerol-phosphate synthase (EC 4.3.2.10). Genes: hisF (D6B99_05520, A0A386HMI8)
  5-[(5-phospho-1-deoxy-D-ribulos-1-ylimino)methylamino]-1-(5-phospho-beta-D-ribosyl)imidazole-4-carboxamide + L-glutamine = D-erythro-1-(imidazol-4-yl)glycerol 3-phosphate + 5-amino-1-(5-phospho-beta-D-ribosyl)imidazole-4-carboxamide + L-glutamate + H(+) [RHEA:24793]
Step 5 of 9: imidazole glycerol-phosphate synthase (EC 4.3.2.10); glutaminase (EC 3.5.1.2). Genes: hisH (D6B99_06305, A0A386HPQ7)
  5-[(5-phospho-1-deoxy-D-ribulos-1-ylimino)methylamino]-1-(5-phospho-beta-D-ribosyl)imidazole-4-carboxamide + L-glutamine = D-erythro-1-(imidazol-4-yl)glycerol 3-phosphate + 5-amino-1-(5-phospho-beta-D-ribosyl)imidazole-4-carboxamide + L-glutamate + H(+) [RHEA:24793]
  L-glutamine + H2O = L-glutamate + NH4(+) [RHEA:15889]
Step 6 of 9: imidazoleglycerol-phosphate dehydratase (EC 4.2.1.19); histidinol-phosphatase (EC 3.1.3.15). Genes: hisB (D6B99_05555, A0A386HPA2)
  D-erythro-1-(imidazol-4-yl)glycerol 3-phosphate = 3-(imidazol-4-yl)-2-oxopropyl phosphate + H2O [RHEA:11040]
  L-histidinol phosphate + H2O = L-histidinol + phosphate [RHEA:14465]
Step 7 of 9: histidinol-phosphate transaminase (EC 2.6.1.9). Genes: hisC (D6B99_05550, A0A386HMZ9)
  L-histidinol phosphate + 2-oxoglutarate = 3-(imidazol-4-yl)-2-oxopropyl phosphate + L-glutamate [RHEA:23744]
Step 9 of 9: histidinol dehydrogenase (EC 1.1.1.23). Genes: hisD (D6B99_05545, A0A386HN76)
  L-histidinol + 2 NAD(+) + H2O = L-histidine + 2 NADH + 3 H(+) [RHEA:20641]
